Organism: Solibaculum mannosilyticum 12CBH8, genome GCF_015140235.1 (Clostridia); 7 of 9 orthologous groups of one pathway present.

- SecA, Preprotein translocase subunit SecA (COG0653): C12CBH8_RS09185 (WP_099322629.1, 910 aa)
- SecE, Preprotein translocase subunit SecE (COG0690): C12CBH8_RS04125 (WP_246441709.1, 82 aa)
- SecG, Protein translocase subunit SecG (COG1314): C12CBH8_RS07770 (WP_090264159.1, 83 aa)
- SecY, Preprotein translocase subunit SecY (COG0201): C12CBH8_RS09470 (WP_215533103.1, 432 aa)
- Srp, Signal recognition particle GTPase Srp/Ffh (COG0541): C12CBH8_RS03450 (WP_099323328.1, 445 aa)
- FtsY, Signal recognition particle GTPase FtsY (COG0552): C12CBH8_RS04650 (WP_215533646.1, 306 aa)
- YidC, Membrane protein insertase Oxa1/YidC/SpoIIIJ (COG0706): C12CBH8_RS11535 (WP_090265547.1, 294 aa)
Not found in this genome: SecB (COG1952), Oxa1 (COG1422)

Pathway or system: Sec pathway.
